# MA_m002_jsm762B1f
Organism: Callithrix jacchus

Receptors in cell-cell communication lists:
CSF2RB: listed by ConnectomeDB2025; inferred from the human pair; PMID 1833064, 1730686, 1777419
IL3RA: listed by ConnectomeDB2025; inferred from the human pair; PMID 11700046, 8649415, 9278420